Protein biosynthesis > organelle machinery > translation elongation > elongation factor (EF-Tu)
Sorghum bicolor, MapMan bin assignment (PLAZA 5.0)

Identifier: 17.7.4.1
Parent bin: Protein biosynthesis > organelle machinery > translation elongation

Genes assigned to this bin (2):
- LOC8056476 (elongation factor Tu, chloroplastic)
- LOC8061408 (elongation factor Tu, mitochondrial)
